GMP biosynthesis in Duganella vulcania

Class: Purine metabolism. Proteins placed by automatic annotation (unreviewed entries).

Sub-pathway: GMP from XMP (L-Gln route)
Step 1 of 1: GMP synthase (glutamine-hydrolyzing) (EC 6.3.5.2). Genes: guaA (GTP81_25615, A0A845HRJ1)
  XMP + L-glutamine + ATP + H2O = GMP + L-glutamate + AMP + diphosphate + 2 H(+) [RHEA:11680]
